# Citrate cycle (TCA cycle) - Blastochloris viridis
KEGG pathway bvr00020
Organism: Blastochloris viridis (Prokaryotes > Bacteria > Alphaproteobacteria > Blastochloris)
Genes are placed on KEGG's reference pathway by orthology. The organism may not use every step.
Class: Metabolism > Carbohydrate metabolism

The citrate cycle (TCA cycle, Krebs cycle) is an important aerobic pathway for the final steps of the oxidation of carbohydrates and fatty acids. The cycle starts with acetyl-CoA, the activated form of acetate, derived from glycolysis and pyruvate oxidation for carbohydrates and from beta oxidation of fatty acids. The two-carbon acetyl group in acetyl-CoA is transferred to the four-carbon compound of oxaloacetate to form the six-carbon compound of citrate. In a series of reactions two carbons in citrate are oxidized to CO2 and the reaction pathway supplies NADH for use in the oxidative phosphorylation and other metabolic processes. The pathway also supplies important precursor metabolites including 2-oxoglutarate. At the end of the cycle the remaining four-carbon part is transformed back to oxaloacetate. According to the genome sequence data, many organisms seem to lack genes for the full cycle, but contain genes for specific segments.

Citrate cycle (TCA cycle, Krebs cycle) (module M00009, complete in this genome):
1) Acetyl-CoA + Oxaloacetate <=> Citrate. Citrate + CoA <=> Acetyl-CoA + H2O + Oxaloacetate (R00351, EC 2.3.3.1, 2.3.3.5). Catalysed by citrate synthase: BVIR_2423; 2-methylcitrate synthase: BVIR_2103.
2) Citrate <=> Isocitrate. Citrate <=> cis-Aconitate + H2O (R01325, EC 4.2.1.3). Catalysed by aconitate hydratase A / 2-methylisocitrate dehydratase: BVIR_6. Then: Isocitrate <=> cis-Aconitate + H2O (R01900, EC 4.2.1.3). Catalysed by aconitate hydratase A / 2-methylisocitrate dehydratase: BVIR_6. Alternatively: Citrate <=> Isocitrate (R01324, EC 4.2.1.3). Catalysed by aconitate hydratase A / 2-methylisocitrate dehydratase: BVIR_6.
3) Isocitrate => 2-Oxoglutarate. Isocitrate + NADP+ <=> Oxalosuccinate + NADPH + H+ (R01899, EC 1.1.1.42). Catalysed by isocitrate dehydrogenase: BVIR_1017. Then: Oxalosuccinate <=> 2-Oxoglutarate + CO2 (R00268, EC 1.1.1.42). Catalysed by isocitrate dehydrogenase: BVIR_1017. Alternatively: Isocitrate + NADP+ <=> 2-Oxoglutarate + CO2 + NADPH + H+ (R00267, EC 1.1.1.42). Catalysed by isocitrate dehydrogenase: BVIR_1017.
4) 2-Oxoglutarate + Enzyme N6-(lipoyl)lysine => [Dihydrolipoyllysine-residue succinyltransferase] S-succinyldihydrolipoyllysine. 2-Oxoglutarate + Thiamin diphosphate <=> 3-Carboxy-1-hydroxypropyl-ThPP + CO2 (R00621, EC 1.2.4.2). Catalysed by 2-oxoglutarate dehydrogenase E1 component: BVIR_2645. Then: 3-Carboxy-1-hydroxypropyl-ThPP + Enzyme N6-(lipoyl)lysine <=> [Dihydrolipoyllysine-residue succinyltransferase] S-succinyldihydrolipoyllysine + Thiamin diphosphate (R03316, EC 1.2.4.2). Catalysed by 2-oxoglutarate dehydrogenase E1 component: BVIR_2645. Alternatively: 2-Oxoglutarate + Enzyme N6-(lipoyl)lysine <=> [Dihydrolipoyllysine-residue succinyltransferase] S-succinyldihydrolipoyllysine + CO2 (R01700, EC 1.2.4.2). Catalysed by 2-oxoglutarate dehydrogenase E1 component: BVIR_2645.
5) [Dihydrolipoyllysine-residue succinyltransferase] S-succinyldihydrolipoyllysine <=> Succinyl-CoA + Enzyme N6-(dihydrolipoyl)lysine. Succinyl-CoA + Enzyme N6-(dihydrolipoyl)lysine <=> CoA + [Dihydrolipoyllysine-residue succinyltransferase] S-succinyldihydrolipoyllysine (R02570, EC 2.3.1.61). Catalysed by 2-oxoglutarate dehydrogenase E2 component (dihydrolipoamide succinyltransferase): BVIR_2644.
6) Enzyme N6-(dihydrolipoyl)lysine <=> Enzyme N6-(lipoyl)lysine. Enzyme N6-(dihydrolipoyl)lysine + NAD+ <=> Enzyme N6-(lipoyl)lysine + NADH + H+ (R07618, EC 1.8.1.4). Catalysed by dihydrolipoyl dehydrogenase: BVIR_1925, BVIR_2641.
- Alternative to steps 4-5: 2-Oxoglutarate <=> Succinyl-CoA. 2 Reduced ferredoxin + Succinyl-CoA + CO2 + 2 H+ <=> 2 Oxidized ferredoxin + 2-Oxoglutarate + CoA (R01197, EC 1.2.7.11, 1.2.7.3). Catalysed by 2-oxoglutarate/2-oxoacid ferredoxin oxidoreductase subunit alpha: BVIR_456; 2-oxoglutarate/2-oxoacid ferredoxin oxidoreductase subunit beta: BVIR_455; 2-oxoglutarate ferredoxin oxidoreductase subunit gamma: BVIR_454.
7) Succinyl-CoA <=> Succinate. ATP + Succinate + CoA <=> ADP + Orthophosphate + Succinyl-CoA (R00405, EC 6.2.1.5). Catalysed by succinyl-CoA synthetase alpha subunit: BVIR_2646; succinyl-CoA synthetase beta subunit: BVIR_2647. Alternatively: Succinyl-CoA + Acetate <=> Acetyl-CoA + Succinate (R10343, EC 2.8.3.18). Catalysed by succinyl-CoA:acetate CoA-transferase: BVIR_1907.
8) Succinate <=> Fumarate. Quinone + Succinate <=> Hydroquinone + Fumarate (R02164, EC 1.3.5.1). Catalysed by succinate dehydrogenase flavoprotein subunit: BVIR_2656; succinate dehydrogenase iron-sulfur subunit: BVIR_2654; succinate dehydrogenase cytochrome b subunit: BVIR_2658; succinate dehydrogenase membrane anchor subunit: BVIR_2657; succinate dehydrogenase flavoprotein subunit: BVIR_2961; succinate dehydrogenase iron-sulfur subunit: BVIR_2962; succinate dehydrogenase subunit C: BVIR_2963; succinate dehydrogenase subunit D: BVIR_2964.
9) Fumarate <=> (S)-Malate. (S)-Malate <=> Fumarate + H2O (R01082, EC 4.2.1.2). Catalysed by fumarate hydratase, class II: BVIR_2912.
10) (S)-Malate <=> Oxaloacetate. (S)-Malate + NAD+ <=> Oxaloacetate + NADH + H+ (R00342, EC 1.1.1.37). Catalysed by malate dehydrogenase: BVIR_2648.

Pyruvate oxidation, pyruvate => acetyl-CoA (module M00307, complete in this genome):
1) Pyruvate + Thiamin diphosphate => 2-(alpha-Hydroxyethyl)thiamine diphosphate. Pyruvate + Thiamin diphosphate <=> 2-(alpha-Hydroxyethyl)thiamine diphosphate + CO2 (R00014, EC 1.2.4.1). Catalysed by pyruvate dehydrogenase E1 component subunit alpha: BVIR_1928; pyruvate dehydrogenase E1 component subunit beta: BVIR_1927.
2) 2-(alpha-Hydroxyethyl)thiamine diphosphate + Enzyme N6-(lipoyl)lysine <=> [Dihydrolipoyllysine-residue acetyltransferase] S-acetyldihydrolipoyllysine + Thiamin diphosphate (R03270, EC 1.2.4.1). Catalysed by pyruvate dehydrogenase E1 component subunit alpha: BVIR_1928; pyruvate dehydrogenase E1 component subunit beta: BVIR_1927.
3) [Dihydrolipoyllysine-residue acetyltransferase] S-acetyldihydrolipoyllysine <=> Acetyl-CoA + Enzyme N6-(dihydrolipoyl)lysine. Acetyl-CoA + Enzyme N6-(dihydrolipoyl)lysine <=> CoA + [Dihydrolipoyllysine-residue acetyltransferase] S-acetyldihydrolipoyllysine (R02569, EC 2.3.1.12). Catalysed by pyruvate dehydrogenase E2 component (dihydrolipoyllysine-residue acetyltransferase): BVIR_1926.
- Alternative to steps 1-3: Pyruvate => Acetyl-CoA. Pyruvate + CoA + NAD+ <=> Acetyl-CoA + CO2 + NADH + H+ (R00209, EC 1.2.1.104). Catalysed by pyruvate dehydrogenase E1 component subunit alpha: BVIR_1928; pyruvate dehydrogenase E1 component subunit beta: BVIR_1927; dihydrolipoyl dehydrogenase: BVIR_1925, BVIR_2641; pyruvate dehydrogenase E2 component (dihydrolipoyllysine-residue acetyltransferase): BVIR_1926. Alternatively: 2 Reduced ferredoxin + Acetyl-CoA + CO2 + 2 H+ <=> 2 Oxidized ferredoxin + Pyruvate + CoA (R01196, EC 1.2.7.1, 1.2.7.11). Catalysed by 2-oxoglutarate/2-oxoacid ferredoxin oxidoreductase subunit alpha: BVIR_456; 2-oxoglutarate/2-oxoacid ferredoxin oxidoreductase subunit beta: BVIR_455; pyruvate-ferredoxin/flavodoxin oxidoreductase: BVIR_2292. Alternatively: Pyruvate + CoA + Oxidized flavodoxin <=> Acetyl-CoA + CO2 + Reduced flavodoxin (R10866, EC 1.2.8.1). Catalysed by pyruvate-ferredoxin/flavodoxin oxidoreductase: BVIR_2292.
4) Enzyme N6-(dihydrolipoyl)lysine <=> Enzyme N6-(lipoyl)lysine. Reaction R07618 (BVIR_1925, BVIR_2641), as in step 6 of module M00009.

Further reactions:
- Oxaloacetate => Phosphoenolpyruvate. GTP + Oxaloacetate <=> GDP + Phosphoenolpyruvate + CO2 (R00431, EC 4.1.1.32). Catalysed by phosphoenolpyruvate carboxykinase (GTP): BVIR_3067.
- Oxaloacetate => Phosphoenolpyruvate. ITP + Oxaloacetate <=> IDP + Phosphoenolpyruvate + CO2 (R00726, EC 4.1.1.32). Catalysed by phosphoenolpyruvate carboxykinase (GTP): BVIR_3067.
- Pyruvate => Oxaloacetate. ATP + Pyruvate + HCO3- <=> ADP + Orthophosphate + Oxaloacetate (R00344, EC 6.4.1.1). Catalysed by pyruvate carboxylase: BVIR_1533.

Compounds on the reference map, across all species:
Pyruvate; Acetyl-CoA; 2-Oxoglutarate; Oxaloacetate; Succinate; Thiamin diphosphate; Phosphoenolpyruvate; Succinyl-CoA; Fumarate; (S)-Malate; Citrate; Isocitrate; cis-Aconitate; 2-(alpha-Hydroxyethyl)thiamine diphosphate; Oxalosuccinate; 3-Carboxy-1-hydroxypropyl-ThPP; Enzyme N6-(lipoyl)lysine; Enzyme N6-(dihydrolipoyl)lysine; [Dihydrolipoyllysine-residue succinyltransferase] S-succinyldihydrolipoyllysine; [Dihydrolipoyllysine-residue acetyltransferase] S-acetyldihydrolipoyllysine

Modules complete in this genome:
- Citrate cycle, first carbon oxidation, oxaloacetate => 2-oxoglutarate (M00010)
- Citrate cycle, second carbon oxidation, 2-oxoglutarate => oxaloacetate (M00011)
- Gluconeogenesis, oxaloacetate => fructose-6P (M00003)
- Citrate cycle (TCA cycle, Krebs cycle) (M00009)
- Pyruvate oxidation, pyruvate => acetyl-CoA (M00307)
- Methylcitrate cycle (M00982)

Related pathways:
- Glycolysis / Gluconeogenesis; Ascorbate and aldarate metabolism; Fatty acid biosynthesis; Fatty acid degradation; Oxidative phosphorylation; Arginine biosynthesis; Alanine, aspartate and glutamate metabolism; Valine, leucine and isoleucine degradation; Tyrosine metabolism; D-Amino acid metabolism; Glyoxylate and dicarboxylate metabolism
